DNA replication in Aspergillus carbonarius ITEM 5010

Class: Genetic information processing. Proteins placed by automatic annotation (unreviewed entries).

Member: ribonucleoside-diphosphate reductase (EC 1.17.4.1). Genes: ASPCADRAFT_205022 (A0A1R3RTG4)
  a 2'-deoxyribonucleoside 5'-diphosphate + [thioredoxin]-disulfide + H2O = a ribonucleoside 5'-diphosphate + [thioredoxin]-dithiol [RHEA:23252]
